Organism: Mus musculus (translated from human by orthology)
Evidence: text mining, prediction, high-throughput screens or automatic expansion of pathway diagrams; not curated as such by hand

Text-mined or predicted regulation:
Cgas (Cyclic GMP-AMP synthase) acts on [this gene product] [REACH; PMID 31771762]
Csk (Tyrosine-protein kinase CSK) acts on [this gene product] [REACH, Sparser; PMID 32201077]
Syk (Tyrosine-protein kinase SYK) acts on [this gene product] [REACH, Sparser; PMID 34933455]
Transcription factors without a cited paper, each regulates transcription of [this gene product]: Cebpa, Ctcf, E2f1, Esr1, Fos, Stat1, Vdr [PAZAR, DoRothEA confidence D]; Ets1 [ARACNe-GTEx, PAZAR, DoRothEA confidence D]
Phosphorylation at Tyr247 by Csk [REACH, Sparser; PMID 32201077]
Phosphorylation at Ser365 by Cgas [REACH; PMID 31771762]; [this gene product] [REACH; PMID 32180716]

Target: Sting1
Identifier: Q3TBT3
Protein name: Stimulator of interferon genes protein